Entner-Doudoroff pathway in Colwellia psychrerythraea

Class: Carbohydrate metabolism. Proteins placed by automatic annotation (unreviewed entries).

Member: phosphogluconate dehydratase (EC 4.2.1.12). Genes: edd (ND2E_3610, A0A099KGZ2)
  6-phospho-D-gluconate = 2-dehydro-3-deoxy-6-phospho-D-gluconate + H2O [RHEA:17277]
